Protein export - Solanum dulcamara (climbing nightshade)
KEGG pathway sdul03060
Organism: Solanum dulcamara (climbing nightshade) (Eukaryotes > Plants > Eudicots > Nightshade family)
Derived from the reference map by orthology, which does not show that the pathway is active here.
Class: Genetic Information Processing > Folding, sorting and degradation

## Genes
129902037: inner membrane protein PPF-1, chloroplastic [K03217]
129888661: mitochondrial inner membrane protein OXA1-like [K03217]
129890161: mitochondrial inner membrane protein OXA1-like isoform X1 [K03217]
129880421: ALBINO3-like protein 1, chloroplastic isoform X1 [K03217]
129887069: protein translocase subunit SecA, chloroplastic [K03070; EC 7.4.2.8]
129902475: protein translocase subunit SECA2, chloroplastic isoform X1 [K03070; EC 7.4.2.8]
129882152: signal recognition particle subunit SRP54, chloroplastic [K03106; EC 3.6.5.4]
129895974: signal recognition particle subunit SRP54 2 [K03106; EC 3.6.5.4]
129896026: signal recognition particle subunit SRP54 1 [K03106; EC 3.6.5.4]
129886657: cell division protein FtsY homolog, chloroplastic [K03110]
129876291: uncharacterized protein LOC129876291 [K10956]
129891619: preprotein translocase subunit SCY1, chloroplastic [K10956]
129872218: uncharacterized protein LOC129872218 [K10956]
129901500: protein transport protein Sec61 subunit beta [K09481]
129880751: protein transport protein Sec61 subunit beta-like [K09481]
129880752: protein transport protein Sec61 subunit beta-like [K09481]
129901429: protein transport protein Sec61 subunit gamma-1-like [K07342]
129896669: protein transport protein Sec61 subunit gamma-1 [K07342]
129887972: uncharacterized protein LOC129887972 [K12275]
129902566: uncharacterized protein LOC129902566 isoform X1 [K12275]
129893930: dnaJ protein ERDJ2A-like [K09540]
129882103: dnaJ protein ERDJ2-like [K09540]
129886154: luminal-binding protein 5-like [K09490; EC 5.6.1.10]
129890205: luminal-binding protein [K09490; EC 5.6.1.10]
129894069: luminal-binding protein 5 [K09490; EC 5.6.1.10]
129884066: signal recognition particle 9 kDa protein [K03109]
129900314: signal recognition particle 14 kDa protein [K03104]
129887484: uncharacterized protein LOC129887484 [K03108]
129884760: uncharacterized protein LOC129884760 [K03108]
129894196: uncharacterized protein LOC129894196 [K03107]
129873123: uncharacterized protein LOC129873123 [K03107]
129890197: signal recognition particle 19 kDa protein [K03105]
129870427: uncharacterized protein LOC129870427 [K13431]
129903985: uncharacterized protein LOC129903985 [K12272]
129899183: ATPase GET3A-like isoform X1 [K01551; EC 7.3.2.7, 7.3.-.-]
129876230: ATPase GET3A-like isoform X1 [K01551; EC 7.3.2.7, 7.3.-.-]
129886627: ATPase GET3A [K01551; EC 7.3.2.7, 7.3.-.-]
129900987: ATPase GET3B-like isoform X1 [K01551; EC 7.3.2.7, 7.3.-.-]
129904314: ATPase GET3B-like [K01551; EC 7.3.2.7, 7.3.-.-]
129880736: ATPase GET3A-like isoform X1 [K01551; EC 7.3.2.7, 7.3.-.-]
129889009: protein GET4-like [K23387]
129904922: protein GET4-like [K23387]
129903239: uncharacterized protein LOC129903239 isoform X1 [K16365]
129874534: protein GET1-like [K22384]
129875149: protein GET1-like [K22384]
129891588: uncharacterized protein LOC129891588 [K27164]
129886332: sec-independent protein translocase protein TATA, chloroplastic [K03116]
129879901: sec-independent protein translocase protein TATC, chloroplastic [K03118]
129902537: thylakoidal processing peptidase 1, chloroplastic-like [K03100; EC 3.4.21.89]
129870340: chloroplast processing peptidase [K03100; EC 3.4.21.89]
129902839: signal peptidase complex subunit 2-like [K12947; EC 3.4.-.-]
129886223: signal peptidase complex subunit 3B [K12948; EC 3.4.-.-]
129870898: uncharacterized protein LOC129870898 [K13280; EC 3.4.21.89]
129871357: uncharacterized protein LOC129871357 isoform X1 [K13280; EC 3.4.21.89]
129892462: uncharacterized protein LOC129892462 [K09647; EC 3.4.21.-]
129873361: uncharacterized protein LOC129873361 [K09647; EC 3.4.21.-]
129900972: uncharacterized protein LOC129900972 isoform X1 [K09648; EC 3.4.21.-]
129882378: uncharacterized protein LOC129882378 [K09648; EC 3.4.21.-]
